Fatty acid biosynthesis - Filifactor alocis
KEGG pathway faa00061
Organism: Filifactor alocis (Prokaryotes > Bacteria > Clostridia > Filifactor)
Projected from a reference pathway through KEGG orthologs, so not all of it need apply to this organism.
Only part of this genome's gene assignments is listed here.
Class: Metabolism > Lipid metabolism

Fatty acid biosynthesis, elongation (module M00083, complete in this genome):
1. Acetyl-[acyl-carrier protein] + Malonyl-[acyl-carrier protein] => Acetoacetyl-[acp]. Acetyl-[acyl-carrier protein] + Malonyl-[acyl-carrier protein] <=> Acetoacetyl-[acp] + CO2 + Acyl-carrier protein (R04355, EC 2.3.1.179). Catalysed by 3-oxoacyl-[acyl-carrier-protein] synthase II: fabF (HMPREF0389_00929).
2. Acetoacetyl-[acp] <=> (3R)-3-Hydroxybutanoyl-[acyl-carrier protein]. (3R)-3-Hydroxybutanoyl-[acyl-carrier protein] + NADP+ <=> Acetoacetyl-[acp] + NADPH + H+ (R04533, EC 1.1.1.100). Catalysed by 3-oxoacyl-[acyl-carrier protein] reductase: HMPREF0389_00904, fabG (HMPREF0389_00930), HMPREF0389_01112.
3. (3R)-3-Hydroxybutanoyl-[acyl-carrier protein] <=> But-2-enoyl-[acyl-carrier protein]. (3R)-3-Hydroxybutanoyl-[acyl-carrier protein] <=> But-2-enoyl-[acyl-carrier protein] + H2O (R04428, EC 4.2.1.59). Catalysed by 3-hydroxyacyl-[acyl-carrier-protein] dehydratase: fabZ (HMPREF0389_00928).
4. But-2-enoyl-[acyl-carrier protein] <=> Butyryl-[acp]. Butyryl-[acp] + NAD+ <=> But-2-enoyl-[acyl-carrier protein] + NADH + H+ (R04429, EC 1.3.1.9). Catalysed by enoyl-[acyl-carrier protein] reductase II: HMPREF0389_00933.
5. Butyryl-[acp] + Malonyl-[acyl-carrier protein] => 3-Oxohexanoyl-[acp]. Butyryl-[acp] + Malonyl-[acyl-carrier protein] <=> 3-Oxohexanoyl-[acp] + CO2 + Acyl-carrier protein (R04952, EC 2.3.1.179). Catalysed by 3-oxoacyl-[acyl-carrier-protein] synthase II: fabF.
6. 3-Oxohexanoyl-[acp] <=> (3R)-3-Hydroxyhexanoyl-[acyl-carrier protein]. (3R)-3-Hydroxyhexanoyl-[acyl-carrier protein] + NADP+ <=> 3-Oxohexanoyl-[acp] + NADPH + H+ (R04953, EC 1.1.1.100). Catalysed by 3-oxoacyl-[acyl-carrier protein] reductase: HMPREF0389_00904, fabG, HMPREF0389_01112.
7. (3R)-3-Hydroxyhexanoyl-[acyl-carrier protein] <=> trans-Hex-2-enoyl-[acp]. (3R)-3-Hydroxyhexanoyl-[acyl-carrier protein] <=> trans-Hex-2-enoyl-[acp] + H2O (R04954, EC 4.2.1.59). Catalysed by 3-hydroxyacyl-[acyl-carrier-protein] dehydratase: fabZ.
8. trans-Hex-2-enoyl-[acp] <=> Hexanoyl-[acp]. Hexanoyl-[acp] + NAD+ <=> trans-Hex-2-enoyl-[acp] + NADH + H+ (R04955, EC 1.3.1.9). Catalysed by enoyl-[acyl-carrier protein] reductase II: HMPREF0389_00933.
9. Hexanoyl-[acp] + Malonyl-[acyl-carrier protein] => 3-Oxooctanoyl-[acp]. Hexanoyl-[acp] + Malonyl-[acyl-carrier protein] <=> 3-Oxooctanoyl-[acp] + CO2 + Acyl-carrier protein (R04957, EC 2.3.1.179). Catalysed by 3-oxoacyl-[acyl-carrier-protein] synthase II: fabF.
10. 3-Oxooctanoyl-[acp] <=> (3R)-3-Hydroxyoctanoyl-[acyl-carrier protein]. (3R)-3-Hydroxyoctanoyl-[acyl-carrier protein] + NADP+ <=> 3-Oxooctanoyl-[acp] + NADPH + H+ (R04536, EC 1.1.1.100). Catalysed by 3-oxoacyl-[acyl-carrier protein] reductase: HMPREF0389_00904, fabG, HMPREF0389_01112.
11. (3R)-3-Hydroxyoctanoyl-[acyl-carrier protein] <=> trans-Oct-2-enoyl-[acp]. (3R)-3-Hydroxyoctanoyl-[acyl-carrier protein] <=> trans-Oct-2-enoyl-[acp] + H2O (R04537, EC 4.2.1.59). Catalysed by 3-hydroxyacyl-[acyl-carrier-protein] dehydratase: fabZ.
12. trans-Oct-2-enoyl-[acp] <=> Octanoyl-[acp]. Octanoyl-[acp] + NAD+ <=> trans-Oct-2-enoyl-[acp] + NADH + H+ (R04958, EC 1.3.1.9). Catalysed by enoyl-[acyl-carrier protein] reductase II: HMPREF0389_00933.
13. Octanoyl-[acp] + Malonyl-[acyl-carrier protein] => 3-Oxodecanoyl-[acp]. Octanoyl-[acp] + Malonyl-[acyl-carrier protein] <=> 3-Oxodecanoyl-[acp] + CO2 + Acyl-carrier protein (R04960, EC 2.3.1.179). Catalysed by 3-oxoacyl-[acyl-carrier-protein] synthase II: fabF.
14. 3-Oxodecanoyl-[acp] <=> (3R)-3-Hydroxydecanoyl-[acyl-carrier protein]. (3R)-3-Hydroxydecanoyl-[acyl-carrier protein] + NADP+ <=> 3-Oxodecanoyl-[acp] + NADPH (R04534, EC 1.1.1.100). Catalysed by 3-oxoacyl-[acyl-carrier protein] reductase: HMPREF0389_00904, fabG, HMPREF0389_01112.
15. (3R)-3-Hydroxydecanoyl-[acyl-carrier protein] <=> trans-Dec-2-enoyl-[acp]. (3R)-3-Hydroxydecanoyl-[acyl-carrier protein] <=> trans-Dec-2-enoyl-[acp] + H2O (R04535, EC 4.2.1.59). Catalysed by 3-hydroxyacyl-[acyl-carrier-protein] dehydratase: fabZ.
16. trans-Dec-2-enoyl-[acp] <=> Decanoyl-[acp]. Decanoyl-[acp] + NAD+ <=> trans-Dec-2-enoyl-[acp] + NADH + H+ (R04961, EC 1.3.1.9). Catalysed by enoyl-[acyl-carrier protein] reductase II: HMPREF0389_00933.
17. Decanoyl-[acp] + Malonyl-[acyl-carrier protein] => 3-Oxododecanoyl-[acp]. Decanoyl-[acp] + Malonyl-[acyl-carrier protein] <=> 3-Oxododecanoyl-[acp] + CO2 + Acyl-carrier protein (R04963, EC 2.3.1.179). Catalysed by 3-oxoacyl-[acyl-carrier-protein] synthase II: fabF.
18. 3-Oxododecanoyl-[acp] <=> (3R)-3-Hydroxydodecanoyl-[acyl-carrier protein]. (3R)-3-Hydroxydodecanoyl-[acyl-carrier protein] + NADP+ <=> 3-Oxododecanoyl-[acp] + NADPH + H+ (R04964, EC 1.1.1.100). Catalysed by 3-oxoacyl-[acyl-carrier protein] reductase: HMPREF0389_00904, fabG, HMPREF0389_01112.
19. (3R)-3-Hydroxydodecanoyl-[acyl-carrier protein] <=> trans-Dodec-2-enoyl-[acp]. (3R)-3-Hydroxydodecanoyl-[acyl-carrier protein] <=> trans-Dodec-2-enoyl-[acp] + H2O (R04965, EC 4.2.1.59). Catalysed by 3-hydroxyacyl-[acyl-carrier-protein] dehydratase: fabZ.
20. trans-Dodec-2-enoyl-[acp] <=> Dodecanoyl-[acyl-carrier protein]. Dodecanoyl-[acyl-carrier protein] + NAD+ <=> trans-Dodec-2-enoyl-[acp] + NADH + H+ (R04724, EC 1.3.1.9). Catalysed by enoyl-[acyl-carrier protein] reductase II: HMPREF0389_00933.
21. Dodecanoyl-[acyl-carrier protein] + Malonyl-[acyl-carrier protein] => 3-Oxotetradecanoyl-[acp]. Dodecanoyl-[acyl-carrier protein] + Malonyl-[acyl-carrier protein] <=> 3-Oxotetradecanoyl-[acp] + CO2 + Acyl-carrier protein (R04726, EC 2.3.1.179). Catalysed by 3-oxoacyl-[acyl-carrier-protein] synthase II: fabF.
22. 3-Oxotetradecanoyl-[acp] <=> (3R)-3-Hydroxytetradecanoyl-[acyl-carrier protein]. (3R)-3-Hydroxytetradecanoyl-[acyl-carrier protein] + NADP+ <=> 3-Oxotetradecanoyl-[acp] + NADPH + H+ (R04566, EC 1.1.1.100). Catalysed by 3-oxoacyl-[acyl-carrier protein] reductase: HMPREF0389_00904, fabG, HMPREF0389_01112.
23. (3R)-3-Hydroxytetradecanoyl-[acyl-carrier protein] <=> trans-Tetradec-2-enoyl-[acp]. (3R)-3-Hydroxytetradecanoyl-[acyl-carrier protein] <=> trans-Tetradec-2-enoyl-[acp] + H2O (R04568, EC 4.2.1.59). Catalysed by 3-hydroxyacyl-[acyl-carrier-protein] dehydratase: fabZ.
24. trans-Tetradec-2-enoyl-[acp] <=> Tetradecanoyl-[acp]. Tetradecanoyl-[acp] + NAD+ <=> trans-Tetradec-2-enoyl-[acp] + NADH + H+ (R04966, EC 1.3.1.9). Catalysed by enoyl-[acyl-carrier protein] reductase II: HMPREF0389_00933.
25. Tetradecanoyl-[acp] + Malonyl-[acyl-carrier protein] => 3-Oxohexadecanoyl-[acp]. Tetradecanoyl-[acp] + Malonyl-[acyl-carrier protein] <=> 3-Oxohexadecanoyl-[acp] + CO2 + Acyl-carrier protein (R04968, EC 2.3.1.179). Catalysed by 3-oxoacyl-[acyl-carrier-protein] synthase II: fabF.
26. 3-Oxohexadecanoyl-[acp] <=> (3R)-3-Hydroxypalmitoyl-[acyl-carrier protein]. (3R)-3-Hydroxypalmitoyl-[acyl-carrier protein] + NADP+ <=> 3-Oxohexadecanoyl-[acp] + NADPH + H+ (R04543, EC 1.1.1.100). Catalysed by 3-oxoacyl-[acyl-carrier protein] reductase: HMPREF0389_00904, fabG, HMPREF0389_01112.
27. (3R)-3-Hydroxypalmitoyl-[acyl-carrier protein] <=> trans-Hexadec-2-enoyl-[acp]. (3R)-3-Hydroxypalmitoyl-[acyl-carrier protein] <=> trans-Hexadec-2-enoyl-[acp] + H2O (R04544, EC 4.2.1.59). Catalysed by 3-hydroxyacyl-[acyl-carrier-protein] dehydratase: fabZ.
28. trans-Hexadec-2-enoyl-[acp] <=> Hexadecanoyl-[acp]. Hexadecanoyl-[acp] + NAD+ <=> trans-Hexadec-2-enoyl-[acp] + NADH + H+ (R04969, EC 1.3.1.9). Catalysed by enoyl-[acyl-carrier protein] reductase II: HMPREF0389_00933.

Fatty acid biosynthesis, initiation (module M00082, partly present):
1. Acetyl-CoA <=> Malonyl-CoA. ATP + Acetyl-CoA + HCO3- <=> ADP + Orthophosphate + Malonyl-CoA (R00742, EC 6.4.1.2). Catalysed by acetyl-CoA carboxylase, biotin carboxylase subunit: accC (HMPREF0389_00937); acetyl-CoA carboxylase carboxyl transferase subunit alpha: accA (HMPREF0389_00935); acetyl-CoA carboxylase biotin carboxyl carrier protein: accB (HMPREF0389_00938).
2. Malonyl-CoA => Malonyl-[acyl-carrier protein]. Malonyl-CoA + Acyl-carrier protein <=> CoA + Malonyl-[acyl-carrier protein] (R01626, EC 2.3.1.39). Catalysed by [acyl-carrier-protein] S-malonyltransferase: HMPREF0389_00931.
3. From the substrate of step 1: Acetyl-CoA => Acetyl-[acyl-carrier protein]. Reaction R01624.
4. Acetyl-[acyl-carrier protein] + Malonyl-[acyl-carrier protein] => Acetoacetyl-[acp]. Reaction R04355 (fabF), as in step 1 of module M00083.
  Alternative to steps 3-4: Acetyl-CoA + Malonyl-[acyl-carrier protein] => Acetoacetyl-[acp]. Acetyl-CoA + Malonyl-[acyl-carrier protein] <=> Acetoacetyl-[acp] + CoA + CO2 (R10707, EC 2.3.1.180). Catalysed by 3-oxoacyl-[acyl-carrier-protein] synthase III: fabHA (HMPREF0389_00934).

Further reactions:
  Acyl-[acyl-carrier protein] + Malonyl-[acyl-carrier protein] => 3-Oxoacyl-[acyl-carrier protein]. Acyl-[acyl-carrier protein] + Malonyl-[acyl-carrier protein] <=> 3-Oxoacyl-[acyl-carrier protein] + CO2 + Acyl-carrier protein (R02768, EC 2.3.1.179). Catalysed by 3-oxoacyl-[acyl-carrier-protein] synthase II: fabF.
  3-Oxoacyl-[acyl-carrier protein] <=> (3R)-3-Hydroxyacyl-[acyl-carrier protein]. (3R)-3-Hydroxyacyl-[acyl-carrier protein] + NADP+ <=> 3-Oxoacyl-[acyl-carrier protein] + NADPH + H+ (R02767, EC 1.1.1.100). Catalysed by 3-oxoacyl-[acyl-carrier protein] reductase: HMPREF0389_00904, fabG, HMPREF0389_01112.
  (3R)-3-Hydroxyacyl-[acyl-carrier protein] <=> trans-2,3-Dehydroacyl-[acyl-carrier protein]. (3R)-3-Hydroxyacyl-[acyl-carrier protein] <=> trans-2,3-Dehydroacyl-[acyl-carrier protein] + H2O (R10208, EC 4.2.1.59). Catalysed by 3-hydroxyacyl-[acyl-carrier-protein] dehydratase: fabZ.
  trans-2,3-Dehydroacyl-[acyl-carrier protein] <=> Acyl-[acyl-carrier protein]. Acyl-[acyl-carrier protein] + NAD+ <=> trans-2,3-Dehydroacyl-[acyl-carrier protein] + NADH + H+ (R01403, EC 1.3.1.9). Catalysed by enoyl-[acyl-carrier protein] reductase II: HMPREF0389_00933.
  Hexadecanoyl-[acp] + Malonyl-[acyl-carrier protein] => 3-Oxostearoyl-[acp]. Hexadecanoyl-[acp] + Malonyl-[acyl-carrier protein] <=> 3-Oxostearoyl-[acp] + Acyl-carrier protein + CO2 (R07762, EC 2.3.1.179). Catalysed by 3-oxoacyl-[acyl-carrier-protein] synthase II: fabF.
  3-Oxostearoyl-[acp] <=> (3R)-3-Hydroxyoctadecanoyl-[acyl-carrier protein]. 3-Oxostearoyl-[acp] + NADPH + H+ <=> (3R)-3-Hydroxyoctadecanoyl-[acyl-carrier protein] + NADP+ (R07763, EC 1.1.1.100). Catalysed by 3-oxoacyl-[acyl-carrier protein] reductase: HMPREF0389_00904, fabG, HMPREF0389_01112.
  (3R)-3-Hydroxyoctadecanoyl-[acyl-carrier protein] <=> (2E)-Octadecenoyl-[acp]. (3R)-3-Hydroxyoctadecanoyl-[acyl-carrier protein] <=> (2E)-Octadecenoyl-[acp] + H2O (R07764, EC 2.3.1.-, 4.2.1.-). Catalysed by 3-hydroxyacyl-[acyl-carrier-protein] dehydratase: fabZ.
  (2E)-Octadecenoyl-[acp] <=> Octadecanoyl-[acyl-carrier protein]. (2E)-Octadecenoyl-[acp] + NADH + H+ <=> Octadecanoyl-[acyl-carrier protein] + NAD+ (R07765, EC 1.3.1.9). Catalysed by enoyl-[acyl-carrier protein] reductase II: HMPREF0389_00933.

Modules complete in this genome:
  Fatty acid biosynthesis, elongation (M00083)
